Organism: Amycolatopsis sacchari. Proteins placed by automatic annotation (unreviewed entries).

Sub-pathway: malonyl-CoA from acetyl-CoA
Step 1 of 1: acetyl-CoA carboxytransferase (EC 2.1.3.15). Genes: SAMN05421835_103136 (A0A1I3NRP9)
  N(6)-carboxybiotinyl-L-lysyl-[protein] + acetyl-CoA = N(6)-biotinyl-L-lysyl-[protein] + malonyl-CoA [RHEA:54728]

Pathway: malonyl-CoA biosynthesis (lipid metabolism) in Amycolatopsis sacchari.
